Organism: Miscanthus lutarioriparius. Proteins placed by automatic annotation (unreviewed entries).

Sub-pathway: (R)-lactate from methylglyoxal
Step 1 of 2: lactoylglutathione lyase (EC 4.4.1.5). Genes: NCGR_LOCUS31517 (A0A811PMP6), NCGR_LOCUS31201 (A0A811PQW7), NCGR_LOCUS34825 (A0A811Q541), NCGR_LOCUS47440 (A0A811QY25), NCGR_LOCUS49270 (A0A811R775), NCGR_LOCUS55794 (A0A811RPM5), NCGR_LOCUS58360 (A0A811RWE5)
  (R)-S-lactoylglutathione = methylglyoxal + glutathione [RHEA:19069]

Pathway: methylglyoxal degradation (secondary metabolite metabolism) in Miscanthus lutarioriparius.
